MapMan bin: RNA biosynthesis > organelle machineries > RNA polymerase activities > plastid-encoded RNA polymerase (PEP) complex > regulatory co-factors > TAC9 component
Species: Arabidopsis thaliana
Database: MapMan bin assignment (Mercator4 X4, Ensembl Plants 39)
Identifier: 15.9.1.2.3.3
Parent bin: RNA biosynthesis > organelle machineries > RNA polymerase activities > plastid-encoded RNA polymerase (PEP) complex > regulatory co-factors

Genes assigned to this bin (3):
- OSB3 (organellar single-stranded DNA binding protein 3)
- OSB4 (organellar single-stranded DNA binding protein 4)
- PTAC9 (plastid transcriptionally active 9)
